Organism: Flavobacterium nitrogenifigens. Proteins placed by automatic annotation (unreviewed entries).

Sub-pathway: L-lysine from L-alpha-aminoadipate (fungal route)
Step 3 of 3: saccharopine dehydrogenase (NAD(+), L-lysine-forming) (EC 1.5.1.7). Genes: HNP37_001677 (A0A7W7N7P5)
  L-saccharopine + NAD(+) + H2O = L-lysine + 2-oxoglutarate + NADH + H(+) [RHEA:12440]

Pathway: L-lysine biosynthesis via AAA pathway (amino-acid biosynthesis) in Flavobacterium nitrogenifigens.
